Cell wall polysaccharide biosynthesis in Nocardia yunnanensis

Class: Cell wall biogenesis. Proteins placed by automatic annotation (unreviewed entries).

Other members. Genes: D7D52_25070 (A0A386ZRK0)
